Organism: Acer truncatum
Source: MapMan bin assignment (PLAZA 5.0)

Genes assigned to this bin (1):
- Atru.chr7.1834

MapMan bin: Multi-process regulation > G-protein-dependent signalling > heterotrimeric G-protein complex > canonical component alpha (GPA)
Identifier: 27.9.2.1
Parent bin: Multi-process regulation > G-protein-dependent signalling > heterotrimeric G-protein complex
